L-serine biosynthesis in Oleomonas cavernae

Class: Amino-acid biosynthesis. Proteins placed by automatic annotation (unreviewed entries).

Sub-pathway: L-serine from 3-phospho-D-glycerate
Step 2 of 3: phosphoserine transaminase (EC 2.6.1.52). Genes: D3874_27760 (A0A418VTE8)
  O-phospho-L-serine + 2-oxoglutarate = 3-phosphooxypyruvate + L-glutamate [RHEA:14329]
  4-(phosphooxy)-L-threonine + 2-oxoglutarate = (R)-3-hydroxy-2-oxo-4-phosphooxybutanoate + L-glutamate [RHEA:16573]
Step 3 of 3: phosphoserine phosphatase (EC 3.1.3.3). Genes: serB (D3874_06040, A0A418W9J0)
  O-phospho-L-serine + H2O = L-serine + phosphate [RHEA:21208]
  O-phospho-D-serine + H2O = D-serine + phosphate [RHEA:24873]
